Organism: Psychromonas ingrahamii 37. Proteins placed by automatic annotation (unreviewed entries).

Sub-pathway: 5-phospho-alpha-D-ribose 1-diphosphate from D-ribose 5-phosphate (route I)
Step 1 of 1: ribose-phosphate diphosphokinase (EC 2.7.6.1). Genes: prs (Ping_0911, A1STD8)
  D-ribose 5-phosphate + ATP = 5-phospho-alpha-D-ribose 1-diphosphate + AMP + H(+) [RHEA:15609]

Pathway: 5-phospho-alpha-D-ribose 1-diphosphate biosynthesis (metabolic intermediate biosynthesis) in Psychromonas ingrahamii 37.
